D-ribose degradation in Kushneria indalinina DSM 14324

Class: Carbohydrate metabolism. Proteins placed by automatic annotation (unreviewed entries).

Sub-pathway: D-ribose 5-phosphate from beta-D-ribopyranose
Step 2 of 2: ribokinase (EC 2.7.1.15). Genes: rbsK (C8D72_1989, A0A3D9DXZ2)
  D-ribose + ATP = D-ribose 5-phosphate + ADP + H(+) [RHEA:13697]
